Urate degradation in Agromyces luteolus

Class: Purine metabolism. Proteins placed by automatic annotation (unreviewed entries).

Sub-pathway: (S)-allantoin from urate
Step 1 of 3: factor independent urate hydroxylase (EC 1.7.3.3). Genes: pucL (GLX25_11935, A0A7C9I0K4)
  urate + O2 + H2O = 5-hydroxyisourate + H2O2 [RHEA:21368]
